N-acetylneuraminate degradation in Flavobacterium micromati

Class: Amino-sugar metabolism. Proteins placed by automatic annotation (unreviewed entries).

Sub-pathway: D-fructose 6-phosphate from N-acetylneuraminate
Step 5 of 5: glucosamine-6-phosphate deaminase (EC 3.5.99.6). Genes: nagB (SAMN05444372_11032, A0A1M5MTS8)
  alpha-D-glucosamine 6-phosphate + H2O = beta-D-fructose 6-phosphate + NH4(+) [RHEA:12172]
